MapMan bin: Amino acid metabolism > biosynthesis > glutamate family > glutamate-derived amino acids > proline > alternative pathway > ornithine aminotransferase
Species: Anthoceros agrestis
Database: MapMan bin assignment (PLAZA 5.0)
Identifier: 4.1.1.1.4.2.2
Parent bin: Amino acid metabolism > biosynthesis > glutamate family > glutamate-derived amino acids > proline > alternative pathway

Genes assigned to this bin (1):
- AagrBONN_evm.TU.Sc2ySwM_117.2020
